A KEGG organism pathway
Organism: Jannaschia ovalis (Prokaryotes > Bacteria > Alphaproteobacteria > Jannaschia)
The steps and any description are KEGG's general ones. This genome's genes are matched to them by orthology.
Only part of this genome's gene assignments is listed here.

## Reaction sequence 1 (genes listed for only part of it)
Step 1: Uracil <=> 5,6-Dihydrouracil. 5,6-Dihydrouracil + NAD+ <=> Uracil + NADH + H+ (R00977, EC 1.3.1.1). Catalysed by dihydropyrimidine dehydrogenase (NAD+) subunit PreA: preA (P8627_12740).
Step 2: 5,6-Dihydrouracil <=> 3-Ureidopropionate. 5,6-Dihydrouracil + H2O <=> 3-Ureidopropionate (R02269, EC 3.5.2.2). Catalysed by dihydropyrimidinase: hydA (P8627_12705).
Step 3: 3-Ureidopropionate => beta-Alanine. Reaction R00905.
Step 4: New starting compound: Thymine <=> (R)-5,6-Dihydrothymine. (R)-5,6-Dihydrothymine + NAD+ <=> Thymine + NADH + H+ (R11026, EC 1.3.1.1). Catalysed by dihydropyrimidine dehydrogenase (NAD+) subunit PreA: preA.
Step 5: (R)-5,6-Dihydrothymine <=> (R)-3-Ureidoisobutyrate. (R)-5,6-Dihydrothymine + H2O <=> (R)-3-Ureidoisobutyrate (R03055, EC 3.5.2.2). Catalysed by dihydropyrimidinase: hydA.
Step 6: (R)-3-Ureidoisobutyrate => (R)-3-Amino-2-methylpropanoate. Reaction R04666.

## Reaction sequence 2 (genes listed for only part of it)
Step 1: UDP => dUDP. Reaction R02018.
Step 2: dUDP <=> dUTP. ATP + dUDP <=> ADP + dUTP (R02331, EC 2.7.4.6). Catalysed by nucleoside-diphosphate kinase: ndk (P8627_01695).
Step 3: dUTP => dUMP. dUTP + H2O <=> dUMP + Diphosphate (R02100, EC 3.6.1.23). Catalysed by dUTP diphosphatase: dut (P8627_07090).
Step 4: dUMP => dTMP. 5,10-Methylenetetrahydrofolate + dUMP + NADPH + H+ <=> Tetrahydrofolate + dTMP + NADP+ (R06613, EC 2.1.1.148). Catalysed by thymidylate synthase (FAD): thyX (P8627_05665).
Step 5: dTMP => dTDP. ATP + dTMP <=> ADP + dTDP (R02094, EC 2.7.4.9). Catalysed by dTMP kinase: tmk (P8627_15445).
Step 6: dTDP <=> dTTP. ATP + dTDP <=> ADP + dTTP (R02093, EC 2.7.4.6). Catalysed by nucleoside-diphosphate kinase: ndk.

## Reaction sequence 3 (genes listed for only part of it)
Step 1: UMP <=> UDP. ATP + UMP <=> ADP + UDP (R00158, EC 2.7.4.22). Catalysed by uridylate kinase: pyrH (P8627_00360).
Step 2: UDP <=> UTP. ATP + UDP <=> ADP + UTP (R00156, EC 2.7.4.6). Catalysed by nucleoside-diphosphate kinase: ndk.
Step 3: UTP => CTP. Reaction R00571 or R00573.
Step 4: CTP <=> CDP. ATP + CDP <=> ADP + CTP (R00570, EC 2.7.4.6). Catalysed by nucleoside-diphosphate kinase: ndk.

## Further reactions
L-Glutamine => Carbamoyl phosphate. 2 ATP + L-Glutamine + HCO3- + H2O <=> 2 ADP + Orthophosphate + L-Glutamate + Carbamoyl phosphate (R00575, EC 6.3.5.5). Catalysed by carbamoyl-phosphate synthase small subunit: carA (P8627_02035).
N-Carbamoyl-L-aspartate <=> (S)-Dihydroorotate. (S)-Dihydroorotate + H2O <=> N-Carbamoyl-L-aspartate (R01993, EC 3.5.2.3). Catalysed by dihydroorotase: pyrC (P8627_04430), pyrC (P8627_15420).
Orotidine 5'-phosphate => UMP. Orotidine 5'-phosphate <=> UMP + CO2 (R00965, EC 4.1.1.23). Catalysed by orotidine-5'-phosphate decarboxylase: pyrF (P8627_11640).
Uracil => UMP. UMP + Diphosphate <=> Uracil + 5-Phospho-alpha-D-ribose 1-diphosphate (R00966, EC 2.4.2.9). Catalysed by uracil phosphoribosyltransferase: upp (P8627_14170).
UMP => Uridine. UMP + H2O <=> Uridine + Orthophosphate (R00963, EC 3.1.3.5). Catalysed by 5'/3'-nucleotidase: surE (P8627_15000).
dUMP => dUDP. ATP + dUMP <=> ADP + dUDP (R02098, EC 2.7.4.9). Catalysed by dTMP kinase: tmk.
dUMP => Deoxyuridine. dUMP + H2O <=> Deoxyuridine + Orthophosphate (R02102, EC 3.1.3.5, 3.1.3.89). Catalysed by 5'/3'-nucleotidase: surE; 5'-nucleotidase: P8627_10460.
dTMP => Thymidine. dTMP + H2O <=> Thymidine + Orthophosphate (R01569, EC 3.1.3.5, 3.1.3.89). Catalysed by 5'/3'-nucleotidase: surE; 5'-nucleotidase: P8627_10460.
dTTP => dTMP. dTTP + H2O <=> dTMP + Diphosphate (R11323, EC 3.6.1.9, 3.6.1.-). Catalysed by nucleoside triphosphate diphosphatase: mazG (P8627_15895); nucleoside triphosphate pyrophosphatase: P8627_13300.
UTP => UMP. UTP + H2O <=> UMP + Diphosphate (R00662, EC 3.6.1.9, 3.6.1.-). Catalysed by nucleoside triphosphate diphosphatase: mazG; nucleoside triphosphate pyrophosphatase: P8627_13300.
CTP => CMP. CTP + H2O <=> CMP + Diphosphate (R00515, EC 3.6.1.9, 3.6.1.-). Catalysed by nucleoside triphosphate diphosphatase: mazG; nucleoside triphosphate pyrophosphatase: P8627_13300.
Cytosine => Uracil. Cytosine + H2O <=> Uracil + Ammonia (R00974, EC 3.5.4.1). Catalysed by cytosine/creatinine deaminase: P8627_09200.
CMP => Cytidine. CMP + H2O <=> Cytidine + Orthophosphate (R00511, EC 3.1.3.5). Catalysed by 5'/3'-nucleotidase: surE.
dCDP <=> dCTP. ATP + dCDP <=> ADP + dCTP (R02326, EC 2.7.4.6). Catalysed by nucleoside-diphosphate kinase: ndk.
dCMP => Deoxycytidine. dCMP + H2O <=> Deoxycytidine + Orthophosphate (R01664, EC 3.1.3.5, 3.1.3.89). Catalysed by 5'/3'-nucleotidase: surE; 5'-nucleotidase: P8627_10460.
2'-Deoxy-5-hydroxymethylcytidine-5'-diphosphate => 2'-Deoxy-5-hydroxymethylcytidine-5'-triphosphate. 2'-Deoxy-5-hydroxymethylcytidine-5'-diphosphate + ATP <=> 2'-Deoxy-5-hydroxymethylcytidine-5'-triphosphate + ADP (R00139, EC 2.7.4.6). Catalysed by nucleoside-diphosphate kinase: ndk.
5-Methylcytosine => Thymine. 5-Methylcytosine + H2O <=> Thymine + Ammonia (R01411, EC 3.5.4.1). Catalysed by cytosine/creatinine deaminase: P8627_09200.
3'-UMP => Uridine. 3'-UMP + H2O <=> Uridine + Orthophosphate (R01877, EC 3.1.3.6). Catalysed by 5'/3'-nucleotidase: surE.
3'-CMP => Cytidine. 3'-CMP + H2O <=> Cytidine + Orthophosphate (R02370, EC 3.1.3.6). Catalysed by 5'/3'-nucleotidase: surE.

This pathway is Pyrimidine metabolism - Jannaschia ovalis.
KEGG pathway jov00240
Class: Metabolism > Nucleotide metabolism

## Modules complete in this genome
Pyrimidine degradation, uracil => beta-alanine, thymine => 3-aminoisobutanoate (M00046)
